Lipid metabolism > glycerolipid biosynthesis > diacylglycerol > phosphatidate phosphatase (LPP-beta)
Punica granatum, MapMan bin assignment (PLAZA 5.0)

Identifier: 5.2.2.2
Parent bin: Lipid metabolism > glycerolipid biosynthesis > diacylglycerol

Genes assigned to this bin (2):
- PGR004G0770
- PGR031G3722
